Spermidine biosynthesis in Leptotrichia trevisanii

Class: Amine and polyamine biosynthesis. Proteins placed by automatic annotation (unreviewed entries).

Sub-pathway: spermidine from putrescine
Step 1 of 1: spermidine synthase (EC 2.5.1.16). Genes: speE1 (JMUB3870_2059, A0A510K409)
  S-adenosyl 3-(methylsulfanyl)propylamine + putrescine = S-methyl-5'-thioadenosine + spermidine + H(+) [RHEA:12721]
